Glycerol degradation via glycerol kinase pathway in Goekera deserti

Class: Polyol metabolism. Proteins placed by automatic annotation (unreviewed entries).

Sub-pathway: sn-glycerol 3-phosphate from glycerol
Step 1 of 1: glycerol kinase (EC 2.7.1.30). Genes: glpK (G1H19_15185, A0A7K3WFX6), glpK (G1H19_15195, A0A7K3WG52)
  glycerol + ATP = sn-glycerol 3-phosphate + ADP + H(+) [RHEA:21644]
